A KEGG organism pathway
Organism: Panthera leo (lion) (Eukaryotes > Animals > Mammals > Carnivora)
Derived from the reference map by orthology, which does not show that the pathway is active here.

Interactions and regulation (reference wiring, genes placed by orthology):
* The complex of ATRIP + ATR phosphorylates FANCM, FANCG and FANCI.
* FANCM binds FAAP24 and CENPX/122228628 [APITD1].
* FAAP24 binds TELO2.
* TELO2 activates ATR.
* ATR phosphorylates BRCA1.
* WDR48 inhibits FANCL.
* The complex of FANCM + FANCG + FANCL + FAAP100 + CENPX/122228628 [APITD1] + FANCC + FAAP24 + HES1 + FANCE + FANCF ubiquitinates FANCI and FANCD2.
* FANCD2 activates BRCA2 and FAN1.
* BRCA2 activates RAD51.
* FAN1 activates the complex of MLH1 + PMS2.
* The complex of BLM + RMI1 + RMI2 + TOP3B/TOP3A binds FANCM and RPA1/RPA2/RPA3.
* BRIP1 binds the complex of PALB2 + BRCA2.
* BRIP1 activates the complex of MLH1 + PMS2.
* The complex of PALB2 + BRCA2 activates RAD51C.

Genes:
* REV3L (122220280): DNA polymerase zeta [K02350; EC 2.7.7.7]
* TOP3B (122203604): DNA topoisomerase III [K03165; EC 5.6.2.1]
* TOP3A (122205840): DNA topoisomerase III [K03165; EC 5.6.2.1]
* POLH (122219953): DNA polymerase eta [K03509; EC 2.7.7.7]
* POLI (122203533): DNA polymerase iota [K03510; EC 2.7.7.7]
* POLK (122221698): DNA polymerase kappa [K03511; EC 2.7.7.7]
* REV1 (122215946): DNA repair protein REV1 [K03515; EC 2.7.7.-]
* RAD51 (122222182): DNA repair protein RAD51 [K04482]
* HES1 (122229755): hairy and enhancer of split 1 [K06054]
* ATR (122229928): serine/threonine-protein kinase ATR [K06640; EC 2.7.11.1]
* RPA1 (122206397): replication factor A1 [K07466]
* MLH1 (122229432): DNA mismatch repair protein MLH1 [K08734]
* BRCA2 (122225873): breast cancer 2 susceptibility protein [K08775]
* MUS81 (122200255): crossover junction endonuclease MUS81 [K08991; EC 3.1.22.-]
* SLX4 (122209469): structure-specific endonuclease subunit SLX4 (BTB/POZ domain-containing protein 12) [K10484]
* BRCA1 (122207223): breast cancer type 1 susceptibility protein [K10605; EC 2.3.2.27]
* FANCL (122216074): E3 ubiquitin-protein ligase FANCL [K10606; EC 2.3.2.27]
* RPA2 (122227281): replication factor A2 [K10739]
* RPA3 (122208119): replication factor A3 [K10740]
* ERCC4 (122209425): DNA excision repair protein ERCC-4 [K10848; EC 3.1.-.-]
* ERCC1 (122208343): DNA excision repair protein ERCC-1 [K10849]
* PMS2 (122210068): DNA mismatch repair protein PMS2 [K10858]
* RAD51C (122206266): RAD51-like protein 2 [K10870]
* FANCC (122205250): fanconi anemia group C protein [K10890]
* FANCD2 (122203670): fanconi anemia group D2 protein [K10891]
* FANCE (122219817): fanconi anemia group E protein [K10892]
* FANCF (122199838): fanconi anemia group F protein [K10893]
* FANCG (122205634): fanconi anemia group G protein [K10894]
* FANCI (122221617): fanconi anemia group I protein [K10895]
* FANCM (122222496): fanconi anemia group M protein [K10896]
* PALB2 (122210037): partner and localizer of BRCA2 [K10897]
* FAAP24 (122207682): fanconi anemia-associated protein [K10898]
* BLM (122221588): bloom syndrome protein [K10901; EC 5.6.2.4]
* ATRIP (122214297): ATR interacting protein [K10905]
* RMI1 (122205202): RecQ-mediated genome instability protein 1 [K10990]
* FAAP100 (122206746): fanconi anemia core complex 100 kDa subunit [K10993]
* TELO2 (122210328): telomere length regulation protein [K11137]
* 122228628: centromere protein S [K11511]
* SLX1A (122209759): structure-specific endonuclease subunit SLX1 [K15078; EC 3.6.1.-]
* CENPX (122206356): centromere protein X [K15360]
* WDR48 (122229199): WD repeat-containing protein 48 [K15361]
* BRIP1 (122206295): fanconi anemia group J protein [K15362; EC 5.6.2.3]
* FAN1 (122221708): fanconi-associated nuclease 1 [K15363; EC 3.1.21.-, 3.1.4.1]
* RMI2 (122209534): RecQ-mediated genome instability protein 2 [K15365]

This pathway is Fanconi anemia pathway - Panthera leo (lion).
KEGG pathway plez03460
Class: Genetic Information Processing > Replication and repair

The Fanconi anemia pathway is required for the efficient repair of damaged DNA, especially interstrand cross-links (ICLs). DNA ICL is directly recognized by FANCM and associated proteins, that recruit the FA core complex. The FA core complex monoubiquitinates FANCD2 and FANCI. The monoubiquitinated FANCD2/FANCI becomes an active form and interacts with a series of DNA repair proteins and facilitates downstream repair pathways. Fanconi anemia is caused by mutations in one of at least 13 FA genes and is characterized by congenital growth abnormalities, bone marrow failure and cancer predisposition.
